Galactose metabolism in Thermosynechococcus vestitus BP-1

Class: Carbohydrate metabolism. Proteins placed by automatic annotation (unreviewed entries).

Member: UDP-glucose 4-epimerase (EC 5.1.3.2). Genes: tlr2206 (Q8DGV6)
  UDP-alpha-D-glucose = UDP-alpha-D-galactose [RHEA:22168]
